Organism: Penicillium ucsense. Proteins placed by automatic annotation (unreviewed entries).

Sub-pathway: CTP from cytidine
Step 1 of 3: uridine/cytidine kinase (EC 2.7.1.48). Genes: PECM_003802 (A0A8J8W8J7)
  cytidine + ATP = CMP + ADP + H(+) [RHEA:24674]
  uridine + ATP = UMP + ADP + H(+) [RHEA:16825]

Pathway: CTP biosynthesis via salvage pathway (pyrimidine metabolism) in Penicillium ucsense.
